Organism: Rhodococcus wratislaviensis. Proteins placed by automatic annotation (unreviewed entries).

Sub-pathway: pyridoxine 5'-phosphate from D-erythrose 4-phosphate
Step 3 of 5: phosphoserine transaminase (EC 2.6.1.52). Genes: serC (Rhow_004076, A0A402CA28)
  O-phospho-L-serine + 2-oxoglutarate = 3-phosphooxypyruvate + L-glutamate [RHEA:14329]
  4-(phosphooxy)-L-threonine + 2-oxoglutarate = (R)-3-hydroxy-2-oxo-4-phosphooxybutanoate + L-glutamate [RHEA:16573]

Pathway: pyridoxine 5'-phosphate biosynthesis (cofactor biosynthesis) in Rhodococcus wratislaviensis.
